Organism: Glycine max
Source: MapMan bin assignment (PLAZA 5.0)

Genes assigned to this bin (5):
Glyma.11G247133 LOC100776634 LOC100780377 LOC100793518 LOC100794972

MapMan bin: Protein homeostasis > proteolysis > metallopeptidase activities > M3-class metalloprotease
Identifier: 19.4.5.1
Parent bin: Protein homeostasis > proteolysis > metallopeptidase activities
